A6J9J0
Organism: Rattus norvegicus (translated from human by orthology)
Identifier: A6J9J0

Regulation collected from pathway and interaction resources:
- A0A0G2JSI8 regulates transcription of A6J9J0 [HTRIdb; PMID 20610535]
- E2f4 regulates transcription of A6J9J0 [HOCOMOCO, HTRIdb, PAZAR, DoRothEA confidence C; PMID 17531812]
- Binding partners, no direction known: A0A8I5ZSP3 [HINT, IntAct; PMID 33961781, 35271311, 36931259]; Ywhab [HINT, IntAct, SPIKE; PMID 15324660, 17353931, 24255178, 33961781, 35271311, 36931259, 17145710]; Ywhag [HINT, HPRD, IntAct, SPIKE; PMID 15324660, 17353931, 33961781, 35271311, 36931259, 17145710]; Ywhaq [HINT, IntAct, SPIKE; PMID 15324660, 17353931, 33961781, 35271311, 36931259, 17145710]; Ywhaz [HINT, IntAct, SPIKE; PMID 15161933, 15324660, 17353931, 35271311, 17145710]